Organism: Kribbella pratensis. Proteins placed by automatic annotation (unreviewed entries).

Sub-pathway: ppGpp from GTP
Step 1 of 2: GTP diphosphokinase (EC 2.7.6.5). Genes: EV653_2899 (A0A4V3GHW9)
  GTP + ATP = guanosine 3'-diphosphate 5'-triphosphate + AMP [RHEA:22088]

Pathway: ppGpp biosynthesis (purine metabolism) in Kribbella pratensis.
